# Galactose metabolism - Anguilla rostrata (American eel)
KEGG pathway arot00052
Organism: Anguilla rostrata (American eel) (Eukaryotes > Animals > Fishes > other Teleostei)
Derived from the reference map by orthology, which does not show that the pathway is active here.
Class: Metabolism > Carbohydrate metabolism

## Galactose degradation, Leloir pathway, galactose => alpha-D-glucose-1P (module M00632, complete in this genome)
Step 1: D-Galactose <=> alpha-D-Galactose (R10619, EC 5.1.3.3). Catalysed by aldose 1-epimerase: galm (135244579).
Step 2: alpha-D-Galactose => alpha-D-Galactose 1-phosphate. ATP + alpha-D-Galactose <=> ADP + alpha-D-Galactose 1-phosphate (R01092, EC 2.7.1.6). Catalysed by galactokinase: galk1 (135248507).
Step 3: alpha-D-Galactose 1-phosphate + UDP-glucose <=> UDP-alpha-D-galactose + D-Glucose 1-phosphate. UDP-glucose + alpha-D-Galactose 1-phosphate <=> D-Glucose 1-phosphate + UDP-alpha-D-galactose (R00955, EC 2.7.7.12). Catalysed by UDPglucose--hexose-1-phosphate uridylyltransferase: galt (135240027).
Step 4: UDP-alpha-D-galactose <=> UDP-glucose. UDP-glucose <=> UDP-alpha-D-galactose (R00291, EC 5.1.3.2). Catalysed by UDP-glucose 4-epimerase: gale (135241229).

## Further reactions
D-Galactose <=> Galactitol. D-Galactose + NADH + H+ <=> Galactitol + NAD+ (R01093, EC 1.1.1.21). Catalysed by aldehyde reductase: 135245526, akr1b1.2 (135259225).
D-Tagatose 6-phosphate <=> D-Tagatose 1,6-bisphosphate. D-Tagatose 6-phosphate + ATP <=> D-Tagatose 1,6-bisphosphate + ADP (R03236, EC 2.7.1.11). Catalysed by 6-phosphofructokinase 1: 135234464, 135241295.
D-Tagatose 6-phosphate <=> D-Tagatose 1,6-bisphosphate. CTP + D-Tagatose 6-phosphate <=> CDP + D-Tagatose 1,6-bisphosphate (R03237, EC 2.7.1.11). Catalysed by 6-phosphofructokinase 1: 135234464, 135241295.
D-Tagatose 6-phosphate <=> D-Tagatose 1,6-bisphosphate. UTP + D-Tagatose 6-phosphate <=> UDP + D-Tagatose 1,6-bisphosphate (R03238, EC 2.7.1.11). Catalysed by 6-phosphofructokinase 1: 135234464, 135241295.
D-Tagatose 6-phosphate <=> D-Tagatose 1,6-bisphosphate. ITP + D-Tagatose 6-phosphate <=> IDP + D-Tagatose 1,6-bisphosphate (R03239, EC 2.7.1.11). Catalysed by 6-phosphofructokinase 1: 135234464, 135241295.
D-Galactose <=> Galactitol. D-Galactose + NADPH + H+ <=> Galactitol + NADP+ (R01095, EC 1.1.1.21). Catalysed by aldehyde reductase: 135245526, akr1b1.2.
UDP-alpha-D-galactose => Lactose. UDP-alpha-D-galactose + D-Glucose <=> UDP + Lactose (R00503, EC 2.4.1.22). Catalysed by beta-1,4-galactosyltransferase 1: 135255904, b4galt1l (135259462); beta-1,4-galactosyltransferase 2: b4galt2 (135258321).
Lactose => alpha-D-Glucose + D-Galactose. Lactose + H2O <=> alpha-D-Glucose + D-Galactose (R01678, EC 3.2.1.108, 3.2.1.23). Catalysed by lactase-phlorizin hydrolase: 135250487; beta-galactosidase: glb1 (135259985).
alpha-D-Glucose <=> alpha-D-Glucose 6-phosphate. ATP + alpha-D-Glucose <=> ADP + alpha-D-Glucose 6-phosphate (R01786, EC 2.7.1.1, 2.7.1.2). Catalysed by hexokinase: hk2 (135264875); glucokinase: 135238951, gck (135264879).
alpha-D-Glucose 6-phosphate <=> alpha-D-Glucose. alpha-D-Glucose 6-phosphate + H2O <=> alpha-D-Glucose + Orthophosphate (R01788, EC 3.1.3.9). Catalysed by glucose-6-phosphatase: g6pc1a.2 (135247808), 135247809, 135247810, g6pc3 (135247832).
alpha-D-Galactosyl-(1->3)-1D-myo-inositol <=> D-Galactose + myo-Inositol. alpha-D-Galactosyl-(1->3)-1D-myo-inositol + H2O <=> myo-Inositol + D-Galactose (R01194, EC 3.2.1.22). Catalysed by alpha-galactosidase: gla (135251665).
Raffinose => Sucrose. Raffinose + H2O <=> D-Galactose + Sucrose (R01103, EC 3.2.1.22). Catalysed by alpha-galactosidase: gla.
Sucrose => D-Glucose + D-Fructose. Sucrose + H2O <=> D-Fructose + D-Glucose (R00801, EC 3.2.1.20). Catalysed by maltase-glucoamylase: si (135236084); lysosomal alpha-glucosidase: gaa (135244168), gaa2 (135248172); neutral alpha-glucosidase C: ganc (135241757).
Melibiose => D-Galactose + D-Glucose. Melibiose + H2O <=> D-Galactose + D-Glucose (R01101, EC 3.2.1.22). Catalysed by alpha-galactosidase: gla.
Stachyose => D-Galactose + Raffinose. Stachyose + H2O <=> Raffinose + D-Galactose (R03634, EC 3.2.1.22). Catalysed by alpha-galactosidase: gla.
D-Gal alpha 1->6D-Gal alpha 1->6D-Glucose => Melibiose + D-Galactose. D-Gal alpha 1->6D-Gal alpha 1->6D-Glucose + H2O <=> D-Galactose + Melibiose (R05549, EC 3.2.1.22). Catalysed by alpha-galactosidase: gla.
D-Glucose 1-phosphate <=> UDP-glucose. UTP + D-Glucose 1-phosphate <=> Diphosphate + UDP-glucose (R00289, EC 2.7.7.9). Catalysed by UTP--glucose-1-phosphate uridylyltransferase: 135244182, ugp2b (135245274).
D-Glucose 1-phosphate <=> alpha-D-Glucose 6-phosphate (R00959, EC 5.4.2.2). Catalysed by phosphoglucomutase: pgm1 (135253082), 135256565; phosphoglucomutase / phosphopentomutase: pgm2 (135254383).
3-beta-D-Galactosyl-sn-glycerol <=> Glycerol + D-Galactose. 3-beta-D-Galactosyl-sn-glycerol + H2O <=> D-Galactose + Glycerol (R01104, EC 3.2.1.22). Catalysed by alpha-galactosidase: gla.
Epimelibiose <=> D-Mannose + D-Galactose. Epimelibiose + H2O <=> D-Mannose + D-Galactose (R01329, EC 3.2.1.22). Catalysed by alpha-galactosidase: gla.
Melibiitol <=> D-Sorbitol + D-Galactose. Melibiitol + H2O <=> D-Sorbitol + D-Galactose (R02926, EC 3.2.1.22). Catalysed by alpha-galactosidase: gla.

## Modules complete in this genome
Galactose degradation, Leloir pathway, galactose => alpha-D-glucose-1P (M00632)
UDP-Gal biosynthesis, Gal => UDP-Gal (M00554)
